A KEGG organism pathway
Organism: Tenacibaculum finnmarkense (Prokaryotes > Bacteria > Bacteroidota > Tenacibaculum)
The steps and any description are KEGG's general ones. This genome's genes are matched to them by orthology.

Reactions:
  L-Asparagine => L-Aspartate. L-Asparagine + H2O <=> L-Aspartate + Ammonia (R00485, EC 3.5.1.1). Catalysed by L-asparaginase: PJJ26_02245.
  Glycine <=> L-Serine. 5,10-Methylenetetrahydrofolate + Glycine + H2O <=> Tetrahydrofolate + L-Serine (R00945, EC 2.1.2.1). Catalysed by glycine hydroxymethyltransferase: PJJ26_06265.

Compounds on the reference map, across all species:
Ammonia; Glycine; L-Aspartate; L-Serine; L-Phenylalanine; L-Tyrosine; L-Cysteine; L-Asparagine; L-Valine; Glutamate; L-Isoleucine; Formamide; Mandelonitrile; Prunasin; Hydrogen cyanide; Alanine; Linamarin; 3-Cyano-L-alanine; Acetone cyanohydrin; N-Hydroxy-L-tyrosine; (E)-2-Methylpropanal oxime; (S)-4-Hydroxymandelonitrile; (E)-4-Hydroxyphenylacetaldoxime; Dhurrin; 3-Aminopropiononitrile; gamma-Glutamyl-beta-cyanoalanine; alpha-Aminopropiononitrile; gamma-Amino-gamma-cyanobutanoate; gamma-Glutamyl-beta-aminopropiononitrile; Amygdalin; Lotaustralin; N,N-Dihydroxy-L-tyrosine; Phenylacetonitrile; (Z)-Phenylacetaldehyde oxime; (2R)-2-Hydroxy-2-methylbutanenitrile; (E)-2-Methylbutanal oxime; N-Hydroxy-L-phenylalanine; (E)-Phenylacetaldoxime; N,N-Dihydroxy-L-phenylalanine; N-Hydroxy-L-isoleucine; N,N-Dihydroxy-L-isoleucine; (Z)-2-Methylbutanal oxime; N-Hydroxy-L-valine; N,N-Dihydroxy-L-valine; (Z)-2-Methylpropanal oxime

The pathway described above: Cyanoamino acid metabolism - Tenacibaculum finnmarkense
KEGG pathway tfi00460
Class: Metabolism > Metabolism of other amino acids

Related pathways:
  Alanine, aspartate and glutamate metabolism; Glycine, serine and threonine metabolism; Cysteine and methionine metabolism; Valine, leucine and isoleucine biosynthesis; Tyrosine metabolism; Phenylalanine metabolism; beta-Alanine metabolism; Selenocompound metabolism; D-Amino acid metabolism; Glutathione metabolism; Nitrogen metabolism
